One subsystem of Path2Models BMID000000140310, a genome-scale metabolic model of Herpetosiphon aurantiacus (strain ATCC 23779 / DSM 785): 4 reactions and 6 genes.
The model assigns no subsystems; reactions are grouped by the KEGG pathway of their KEGG reaction, so a group may be only a fragment of its pathway. Arrows are two-way because the pipeline did not curate directions.

1. toluene,NADH:oxygen oxidoreductase (1,2-hydroxylating), EC 1.14.12.11
   H(+) + NADH(2-) + dioxygen + toluene <-> toluene-cis-1,2-dihydrodiol + NAD(+)  (intracellular)
   Genes: Haur_0406

2. dienelactone hydrolase, EC 3.1.1.45
   H2O + 3-Chloro-2-methyldienelactone <-> H(+) + 3-chloro-2-methyl-maleylacetate  (intracellular)
   Genes: Haur_4136

3. dienelactone hydrolase, EC 3.1.1.-, 3.1.1.45
   H2O + 2-chloro-5-methyl-dienelactone <-> H(+) + 2-chloro-5-methyl-maleylacetate  (intracellular)
   Genes: Haur_4136

4. R05599, EC 4.2.1.-
   H2O + (E)-2-benzylidenesuccinyl-CoA(5-) <-> 2-carboxymethyl-3-hydroxyphenylpropionyl-CoA  (intracellular)
   Genes: MetaCyc_GHYA_853_MONOMER or MetaCyc_GHYA_867_MONOMER or MetaCyc_GHYA_1224_MONOMER or MetaCyc_GHYA_4288_MONOMER

Genes: Haur_0406, Haur_4136, MetaCyc_GHYA_853_MONOMER, MetaCyc_GHYA_867_MONOMER, MetaCyc_GHYA_1224_MONOMER, MetaCyc_GHYA_4288_MONOMER

Subsystem: Toluene degradation